Ubiquinone biosynthesis in Trichinella pseudospiralis

Class: Cofactor biosynthesis. Proteins placed by automatic annotation (unreviewed entries).

Member: 3-demethylubiquinol 3-O-methyltransferase (EC 2.1.1.64); polyprenyldihydroxybenzoate methyltransferase (EC 2.1.1.114). Genes: NDUFA6 (T4D_5207, A0A0V1FHX3), Coq3 (T4B_12009, A0A0V1IK74)
  a 3-demethylubiquinol + S-adenosyl-L-methionine = a ubiquinol + S-adenosyl-L-homocysteine + H(+) [RHEA:44380]
  a 3-demethylubiquinone + S-adenosyl-L-methionine = a ubiquinone + S-adenosyl-L-homocysteine [RHEA:81215]
  a 3,4-dihydroxy-5-(all-trans-polyprenyl)benzoate + S-adenosyl-L-methionine = a 4-hydroxy-3-methoxy-5-(all-trans-polyprenyl)benzoate + S-adenosyl-L-homocysteine + H(+) [RHEA:44452]
Member: 4-hydroxybenzoate polyprenyltransferase (EC 2.5.1.39). Genes: COQ2 (T4D_6692, A0A0V1FJG0), COQ2 (T4B_1337, A0A0V1IXY9)
  an all-trans-polyprenyl diphosphate + 4-hydroxybenzoate = a 4-hydroxy-3-(all-trans-polyprenyl)benzoate + diphosphate [RHEA:44504]
  all-trans-decaprenyl diphosphate + 4-hydroxybenzoate = 4-hydroxy-3-(all-trans-decaprenyl)benzoate + diphosphate [RHEA:44564]
  all-trans-nonaprenyl diphosphate + 4-hydroxybenzoate = 4-hydroxy-3-(all-trans-nonaprenyl)benzoate + diphosphate [RHEA:17709]
Member: 3-demethoxyubiquinol 3-hydroxylase (EC 1.14.99.60). Genes: COQ7 (T4D_11831, A0A0V1FYY9)
  a 5-methoxy-2-methyl-3-(all-trans-polyprenyl)benzene-1,4-diol + AH2 + O2 = a 3-demethylubiquinol + A + H2O [RHEA:50908]
Member: 4-hydroxy-3-methoxy-5-polyprenylbenzoate decarboxylase (EC 4.1.1.130). Genes: RPS13 (T4D_16190, A0A0V1F9S9), Lsm2 (T4B_14150, A0A0V1IGE1)
  a 4-hydroxy-3-methoxy-5-(all-trans-polyprenyl)benzoate + H(+) = a 2-methoxy-6-(all-trans-polyprenyl)phenol + CO2 [RHEA:81179]
Member: 2-methoxy-6-polyprenylphenol 4-hydroxylase (EC 1.14.15.46); 4-hydroxy-3-polyprenylbenzoate 5-hydroxylase (EC 1.14.15.45). Genes: coq6 (T4D_1279, A0A0V1FS93), coq6 (T4B_13504, A0A0V1IL19)
  a 2-methoxy-6-(all-trans-polyprenyl)phenol + 2 reduced [2Fe-2S]-[ferredoxin] + O2 + 2 H(+) = a 2-methoxy-6-(all-trans-polyprenyl)benzene-1,4-diol + 2 oxidized [2Fe-2S]-[ferredoxin] + H2O [RHEA:81183]
  a 4-hydroxy-3-(all-trans-polyprenyl)benzoate + 2 reduced [2Fe-2S]-[ferredoxin] + O2 + 2 H(+) = a 3,4-dihydroxy-5-(all-trans-polyprenyl)benzoate + 2 oxidized [2Fe-2S]-[ferredoxin] + H2O [RHEA:81195]
Other members. Genes: UBFD1 (T4D_5545, A0A0V1FXU3), UBFD1 (T4B_13078, A0A0V1J923)
